Organism: Angiostrongylus cantonensis. Proteins placed by automatic annotation (unreviewed entries).

Member: tetrahydrofolate synthase (EC 6.3.2.17). Genes: A0A0K0DI21
  (6S)-5,6,7,8-tetrahydrofolyl-(gamma-L-Glu)(n) + L-glutamate + ATP = (6S)-5,6,7,8-tetrahydrofolyl-(gamma-L-Glu)(n+1) + ADP + phosphate + H(+) [RHEA:10580]

Pathway: tetrahydrofolylpolyglutamate biosynthesis (cofactor biosynthesis) in Angiostrongylus cantonensis.
